Primary bile acid biosynthesis in unclassified Succinivibrionaceae (metagenomic species pangenome msp_1463)
Subsystem of Gut microbiome atlas model msp_1463, a genome-scale metabolic model of unclassified Succinivibrionaceae (metagenomic species pangenome msp_1463). It holds 4 reactions.
The model file names no subsystems; reactions are grouped by the subsystem or pathway that their identifiers have in BiGG, VMH, KEGG or MetaCyc, so a group may be only a fragment of its pathway.

reaction | equation | compartment | EC | gene rule | PMID
rxn03292: 3alpha,7alpha-Dihydroxy-5beta-cholestane:NAD+ oxidoreductase | NADH + H+ + 7alpha-Hydroxy-5beta-cholestan-3-one → NAD + 5beta-Cholestane-3alpha,7alpha-diol | cytosol | 1.1.1.50, 1.1.1.53 | - | -
rxn03293: 3alpha,7alpha-Dihydroxy-5beta-cholestane:NADP+ oxidoreductase | NADPH + H+ + 7alpha-Hydroxy-5beta-cholestan-3-one → NADP + 5beta-Cholestane-3alpha,7alpha-diol | cytosol | 1.1.1.50, 1.1.1.53 | - | -
rxn03295: 3alpha,7alpha,12alpha-Trihydroxy-5beta-cholestane:NAD+ | NADH + H+ + 7alpha,12alpha-Dihydroxy-5beta-cholestan-3-one → NAD + 3alpha,7alpha,12alpha-Trihydroxycoprostane | cytosol | 1.1.1.50, 1.1.1.53 | - | -
rxn03296: 3alpha,7alpha,12alpha-Trihydroxy-5beta-cholestane:NADP+ | NADPH + H+ + 7alpha,12alpha-Dihydroxy-5beta-cholestan-3-one → NADP + 3alpha,7alpha,12alpha-Trihydroxycoprostane | cytosol | 1.1.1.50, 1.1.1.53 | - | -